MapMan bin: RNA biosynthesis > transcriptional regulation > transcription factor (S1Fa)
Species: Oryza brachyantha
Database: MapMan bin assignment (PLAZA 5.0)
Identifier: 15.5.31
Parent bin: RNA biosynthesis > transcriptional regulation

Genes assigned to this bin (2):
- LOC102721827 (DNA-binding protein S1FA2)
- OB04G18770
